Organism: Cardamine hirsuta
Source: MapMan bin assignment (PLAZA 5.0)

Genes assigned to this bin (3):
- CARHR118300
- CARHR238560
- CARHR271610

MapMan bin: Protein biosynthesis > translation initiation > mRNA loading > eIF-iso4F unwinding complex > component eIF-iso4G
Identifier: 17.4.2.4.2
Parent bin: Protein biosynthesis > translation initiation > mRNA loading > eIF-iso4F unwinding complex
